Cellular respiration > oxidative phosphorylation > alternative NAD(P)H dehydrogenase activities > type-II NAD(P)H dehydrogenase activities > NAD(P)H dehydrogenase (NDA)
Citrus clementina, MapMan bin assignment (PLAZA 5.0)

Identifier: 2.4.2.1.1
Parent bin: Cellular respiration > oxidative phosphorylation > alternative NAD(P)H dehydrogenase activities > type-II NAD(P)H dehydrogenase activities

Genes assigned to this bin (2):
- LOC18034307 (internal alternative NAD(P)H-ubiquinone oxidoreductase A2, mitochondrial)
- LOC18052669 (internal alternative NAD(P)H-ubiquinone oxidoreductase A1, mitochondrial)
